# Glycosphingolipid biosynthesis - globo and isoglobo series - Ziziphus jujuba (Chinese jujube)
KEGG pathway zju00603
Organism: Ziziphus jujuba (Chinese jujube) (Eukaryotes > Plants > Eudicots > Buckthorn family)
The steps and any description are KEGG's general ones. This genome's genes are matched to them by orthology.
Class: Metabolism > Glycan biosynthesis and metabolism

[Reactions]
  Lactosylceramide => Globotriaosylceramide. UDP-D-galactose + Lactosylceramide <=> UDP + Globotriaosylceramide (R05960, EC 2.4.1.228). Catalysed by lactosylceramide 4-alpha-galactosyltransferase: 107409623, 132804004, 132804153, 132804276, 132804286, 132804312.
  Globotriaosylceramide => Lactosylceramide. H2O + Globotriaosylceramide <=> D-Galactose + Lactosylceramide (R05961, EC 3.2.1.22). Catalysed by alpha-galactosidase: 107414011, 107419604, 107421976, 107423214.
  Globoside => Globotriaosylceramide. H2O + Globoside <=> N-Acetyl-D-galactosamine + Globotriaosylceramide (R05963, EC 3.2.1.52). Catalysed by hexosaminidase: 107404088, 107410661, 107422770.
  Globoside => IV4-alpha-Gal-Gb4Cer. UDP-D-galactose + Globoside <=> UDP + IV4-alpha-Gal-Gb4Cer (R11376, EC 2.4.1.228). Catalysed by lactosylceramide 4-alpha-galactosyltransferase: 107409623, 132804004, 132804153, 132804276, 132804286, 132804312.
  NORint => NOR2 antigen. UDP-D-galactose + NORint <=> UDP + NOR2 antigen (R11377, EC 2.4.1.228). Catalysed by lactosylceramide 4-alpha-galactosyltransferase: 107409623, 132804004, 132804153, 132804276, 132804286, 132804312.

[Compounds on the reference map, across all species]
Lactosylceramide; Globotriaosylceramide; Globoside; Forssman antigen; IV3GalNAcb-Gb4Cer; Galactosylgloboside; Monosialylgalactosylgloboside; Globo-H; V3(NeuAc)2-Gb5Cer; (Gal)3 (GalNAc)1 (Glc)1 (Neu5Ac)2 (Cer)1; (Gal)3 (GalNAc)1 (Glc)1 (GlcNAc)1 (Cer)1; (Gal)4 (GalNAc)1 (Glc)1 (GlcNAc)1 (Cer)1; (Gal)4 (GalNAc)1 (Glc)1 (GlcNAc)1 (LFuc)1 (Cer)1; GalGb3Cer; (Gal)4 (Glc)1 (Cer)1; (Gal)5 (Glc)1 (Cer)1; Disialosylglobopentaosylceramide; iGb4-Cer; iGb3-Cer; Globo-A; (Gal)2 (GalNAc)2 (Glc)1 (Cer)1; IV4-alpha-Gal-Gb4Cer; NORint; NOR2 antigen; Globo-B

[Related pathways]
  Sphingolipid metabolism
